# Cell wall organisation > callose

Organism: Zoysia japonica ssp. nagirizaki
Source: MapMan bin assignment (PLAZA 5.0)

Cell wall organisation > callose > callose synthase (9):
Zjn_sc00073.1.g00470.1.sm.mkhc, Zjn_sc00066.1.g00060.1.sm.mkhc, Zjn_sc00002.1.g16650.1.sm.mkhc, Zjn_sc00147.1.g00270.1.es.mkhc, Zjn_sc00203.1.g00100.1.sm.mkhc, Zjn_sc00050.1.g02820.1.sm.mkhc, Zjn_sc00068.1.g03670.1.sm.mkhc, Zjn_sc00073.1.g00540.1.am.mkhc, Zjn_sc00009.1.g11690.1.sm.mkhc

Cell wall organisation > callose > regulatory beta-1,3 glucanase (pdBG) (1):
- Zjn_sc00001.1.g05970.1.cf.mkhc

Identifier: 21.7
Parent bin: Cell wall organisation
Child terms with annotated genes: Cell wall organisation > callose > callose synthase (9); Cell wall organisation > callose > regulatory beta-1,3 glucanase (pdBG) (1)
